Organism: Lactococcus lactis 1064-C11
Source: Lactococcus_lactis_1064_C11_PGDB PathoLogic 1.0 (computationally predicted pathway/genome database)

Steps:
1. GTP + H2O => H+ + formate + 7,8-dihydroneopterin 3'-triphosphate (EC 3.5.4.16)
   enzyme: GTP cyclohydrolase 1 type 2, encoded by PPHIGDPK_00248
   enzyme: GTP cyclohydrolase 1, encoded by folE (PPHIGDPK_00169)
2. 7,8-dihydroneopterin 3'-triphosphate + H2O => H+ + 7,8-dihydroneopterin 3'-phosphate + diphosphate (EC 3.6.1.67)
   enzyme: putative DHNTP pyrophosphohydrolase, encoded by folQ (PPHIGDPK_00167)
3. 7,8-dihydroneopterin 3'-phosphate + H2O => D-erythro-7,8-dihydroneopterin + phosphate (EC 3.6.1)
   no enzyme is linked to this step in the database
4. D-erythro-7,8-dihydroneopterin => glycolaldehyde + 6-(hydroxymethyl)-7,8-dihydropterin (EC 4.1.2.25)
   enzyme: Dihydroneopterin aldolase, encoded by folB (PPHIGDPK_00170)
5. 6-(hydroxymethyl)-7,8-dihydropterin + ATP => H+ + (7,8-dihydropterin-6-yl)methyl diphosphate + AMP (EC 2.7.6.3)
   no enzyme is linked to this step in the database

Genes (4): PPHIGDPK_00248, folE, folQ, folB

Pathway name: 6-hydroxymethyl-dihydropterin diphosphate biosynthesis I

Identifier: PWY-6147
Pathway class: 6-Hydroxymethyl-Dihydropterin Diphosphate Biosynthesis
Part of: superpathway of tetrahydrofolate biosynthesis
Evidence: experimental
